Organism: Anaerotignum lactatifermentans DSM 14214. Proteins placed by automatic annotation (unreviewed entries).

Sub-pathway: prephenate from chorismate
Step 1 of 1: chorismate mutase (EC 5.4.99.5); prephenate dehydratase (EC 4.2.1.51). Genes: SAMN02745138_01211 (A0A1M6PYK7)
  chorismate = prephenate [RHEA:13897]
  prephenate + H(+) = 3-phenylpyruvate + CO2 + H2O [RHEA:21648]

Pathway: prephenate biosynthesis (metabolic intermediate biosynthesis) in Anaerotignum lactatifermentans DSM 14214.
